Flagellar assembly - Blastomonas fulva
KEGG pathway bfw02040
Organism: Blastomonas fulva (Prokaryotes > Bacteria > Alphaproteobacteria > Blastomonas)
Genes are placed on KEGG's reference pathway by orthology. The organism may not use every step.
Class: Cellular Processes > Cell motility

Genes
  B5J99_03900: flagellar hook-basal body complex protein FliE [K02408]
  B5J99_03895: flagellar M-ring protein FliF [K02409]
  B5J99_03890: flagellar motor switch protein FliG [K02410]
  B5J99_03885: hypothetical protein [K02411]
  fliI (B5J99_03880): flagellum-specific ATP synthase FliI [K02412; EC 7.4.2.8]
  B5J99_03870: hypothetical protein [K02414]
  B5J99_03865: hypothetical protein [K02415]
  B5J99_03860: hypothetical protein [K02416]
  B5J99_03855: flagellar motor switch protein FliN [K02417]
  B5J99_03850: hypothetical protein [K02418]
  B5J99_03845: flagellar biosynthetic protein FliP [K02419]
  B5J99_03840: flagellar biosynthetic protein FliQ [K02420]
  B5J99_03835: flagellar biosynthetic protein FliR [K02421]
  B5J99_03920: flagellar biosynthesis protein FlhA [K02400]
  B5J99_03830: flagellar biosynthesis protein FlhB [K02401]
  B5J99_03940: hypothetical protein [K02386]
  flgB (B5J99_03955): flagellar basal body rod protein FlgB [K02387]
  B5J99_03960: flagellar basal body rod protein FlgC [K02388]
  B5J99_03965: hypothetical protein [K02389]
  B5J99_03970: flagellar biosynthesis protein FlgG [K02390]
  B5J99_03975: flagellar biosynthesis protein FlgF [K02391]
  B5J99_03980: flagellar basal-body rod protein FlgG [K02392]
  B5J99_03985: flagellar biosynthesis protein FlgH [K02393]
  B5J99_03990: flagellar biosynthesis protein FlgI [K02394]
  B5J99_03995: peptidoglycan hydrolase [K02395]
  B5J99_04000: flagellar hook-associated protein FlgK [K02396]
  B5J99_04005: hypothetical protein [K02397]
  B5J99_03910: flagellin [K02406]
  B5J99_03825: hypothetical protein [K02407]
  B5J99_03820: flagellar protein FliS [K02422]
  B5J99_03950: hypothetical protein [K02556]
  B5J99_04010: flagellar motor stator protein MotA [K02556]
  B5J99_04015: flagellar motor protein MotB [K02557]
  B5J99_03935: flagellar biosynthesis anti-sigma factor FlgM [K02398]
  B5J99_12045: RNA polymerase sigma factor RpoD [K03086]
  B5J99_04785: hypothetical protein [K10941]
  B5J99_07915: RNA polymerase sigma-54 factor [K03092]
  B5J99_03905: sigma-54-dependent Fis family transcriptional regulator [K10943]
  B5J99_03915: FliA/WhiG family RNA polymerase sigma factor [K02405]

Related pathways
  Bacterial chemotaxis; Bacterial secretion system
